Protein homeostasis > ubiquitin-proteasome system > membrane-associated protein degradation > chloroplast-associated protein degradation (CHLORAD) > E3 ubiquitin protein ligase (SP1)
Oryza sativa Kitaake, MapMan bin assignment (PLAZA 5.0)

Identifier: 19.2.4.3.1
Parent bin: Protein homeostasis > ubiquitin-proteasome system > membrane-associated protein degradation > chloroplast-associated protein degradation (CHLORAD)

Genes assigned to this bin (1):
- OsKitaake07g252300
